Organism: Chryseobacterium angstadtii. Proteins placed by automatic annotation (unreviewed entries).

Sub-pathway: L-homocysteine from S-adenosyl-L-homocysteine
Step 1 of 1: adenosylhomocysteinase (EC 3.13.2.1). Genes: ahcY (ACM46_08535, A0A0J7ICY4)
  S-adenosyl-L-homocysteine + H2O = L-homocysteine + adenosine [RHEA:21708]

Pathway: L-homocysteine biosynthesis (amino-acid biosynthesis) in Chryseobacterium angstadtii.
